Cytoskeleton organisation > microfilament network > actin polymerisation > Arp2/3 actin polymerization initiation complex > component ArpC2
Sorghum bicolor, MapMan bin assignment (PLAZA 5.0)

Identifier: 20.2.2.1.4
Parent bin: Cytoskeleton organisation > microfilament network > actin polymerisation > Arp2/3 actin polymerization initiation complex

Genes assigned to this bin (3):
- LOC8055154 (actin-related protein 2/3 complex subunit 2A)
- LOC8056633 (actin-related protein 2/3 complex subunit 2A)
- LOC8064470 (actin-related protein 2/3 complex subunit 2B)
